Organism: Chondrus crispus
Source: MapMan bin assignment (Mercator4 X4, Ensembl Plants 39)

Subunit 4 (1):
- CHC_T00008183001 (hypothetical protein)

Subunit 5 (1):
CHC_T00009547001

Subunit 6 (1):
CHC_T00003644001

Subunit 9 (1):
- CHC_T00004238001 (hypothetical protein)

Subunit 10 (1):
- CHC_T00002934001 (hypothetical protein)

Subunit 11 (2):
- CHC_T00000759001 (hypothetical protein)
- CHC_T00003331001 (hypothetical protein)

MapMan bin: RNA biosynthesis > DNA-dependent RNA polymerase (Pol) complexes > regulatory subunits
Identifier: 15.1.6
Parent bin: RNA biosynthesis > DNA-dependent RNA polymerase (Pol) complexes
Child terms with annotated genes: RNA biosynthesis > DNA-dependent RNA polymerase (Pol) complexes > regulatory subunits > subunit 4 (1); RNA biosynthesis > DNA-dependent RNA polymerase (Pol) complexes > regulatory subunits > subunit 5 (1); RNA biosynthesis > DNA-dependent RNA polymerase (Pol) complexes > regulatory subunits > subunit 6 (1); RNA biosynthesis > DNA-dependent RNA polymerase (Pol) complexes > regulatory subunits > subunit 9 (1); RNA biosynthesis > DNA-dependent RNA polymerase (Pol) complexes > regulatory subunits > subunit 10 (1); RNA biosynthesis > DNA-dependent RNA polymerase (Pol) complexes > regulatory subunits > subunit 11 (2)
